Gut microbiome atlas model msp_0187: Nicotinate and nicotinamide metabolism
Organism: Bacteroides togonis (metagenomic species pangenome msp_0187)
16 reactions.
The model file names no subsystems; reactions are grouped by the subsystem or pathway that their identifiers have in BiGG, VMH, KEGG or MetaCyc, so a group may be only a fragment of its pathway.

1. NAD+ phosphohydrolase, EC 3.6.1.22, 3.6.1.9
   H2O + NAD -> AMP + Nicotinamide ribonucleotide  (cytosol)

2. ATP:nicotinamide-nucleotide adenylyltransferase, EC 2.7.7.1, 2.7.7.18
   ATP + Nicotinamide ribonucleotide <-> NAD + PPi  (cytosol)

3. Nicotinamide-D-ribonucleotide amidohydrolase, EC 3.5.1.42
   H2O + Nicotinamide ribonucleotide -> NH3 + Nicotinate ribonucleotide  (cytosol)

4. Nicotinate D-ribonucleotide:pyrophosphate phosphoribosyltransferase, EC 2.4.2.11
   PPi + Nicotinate ribonucleotide <-> H+ + PRPP + Niacin  (cytosol)

5. Nicotinate-nucleotide:pyrophosphate phosphoribosyltransferase, EC 2.4.2.19
   CO2 + PPi + Nicotinate ribonucleotide <-> 2 H+ + PRPP + Quinolinate  (cytosol)

6. Nicotinate D-ribonucleoside:orthophosphate ribosyltransferase, EC 2.4.2.1
   Phosphate + Nicotinate D-ribonucleoside <-> Niacin + Ribose 1-phosphate  (cytosol)

7. N-Ribosylnicotinamide:orthophosphate ribosyltransferase, EC 2.4.2.1
   Phosphate + N-Ribosylnicotinamide <-> Nicotinamide + Ribose 1-phosphate  (cytosol)

8. ATP:nicotinamide-nucleotide adenylyltransferase, EC 2.7.7.1, 2.7.7.18
   ATP + Nicotinate ribonucleotide <-> PPi + Deamido-NAD  (cytosol)

9. Deamido-NAD+:L-glutamine amido-ligase (AMP-forming), EC 6.3.5.1
   H2O + ATP + L-Glutamine + Deamido-NAD -> NAD + PPi + AMP + L-Glutamate  (cytosol)

10. Deamino-NAD+ nucleotidohydrolase, EC 3.6.1.9, 3.6.1.22
   H2O + Deamido-NAD -> AMP + Nicotinate ribonucleotide  (cytosol)

11. Nicotinate D-ribonucleotide phosphohydrolase, EC 3.1.3.5
   H2O + Nicotinate ribonucleotide -> Phosphate + H+ + Nicotinate D-ribonucleoside  (cytosol)

12. Nicotinamide ribonucleotide phosphohydrolase, EC 3.1.3.5
   H2O + Nicotinamide ribonucleotide -> Phosphate + H+ + N-Ribosylnicotinamide  (cytosol)

13. N-Ribosylnicotinamide ribohydrolase, EC 3.2.2.1
   H2O + N-Ribosylnicotinamide -> H+ + D-Ribose + Nicotinamide  (cytosol)

14. ATP:NAD+ 2'-phosphotransferase, EC 2.7.1.23
   ATP + NAD -> NADP + ADP  (cytosol)

15. L-aspartate oxidase, EC 1.4.3.16
   O2 + L-Aspartate -> H2O2 + H+ + Iminoaspartate  (cytosol)

16. quinolinate synthase, EC 2.5.1.72
   Glycerone-phosphate + Iminoaspartate -> 2 H2O + Phosphate + H+ + Quinolinate  (cytosol)